# RNA processing > RNA 3'-end processing > mRNA polyadenylation > Cleavage and Polyadenylation Specificity Factor (CPSF) complex > ubiquitin ligase component PQT3/MPE1

Organism: Selaginella moellendorffii
Source: MapMan bin assignment (PLAZA 5.0)

Genes assigned to this bin (3):
- SMO115G0156
- SMO356G0348
- SMO367G1268

Identifier: 16.3.1.2.8
Parent bin: RNA processing > RNA 3'-end processing > mRNA polyadenylation > Cleavage and Polyadenylation Specificity Factor (CPSF) complex
